Organism: Zostera marina
Source: MapMan bin assignment (PLAZA 5.0)

Genes assigned to this bin (2):
- Zosma01g03640
- Zosma03g24410

MapMan bin: RNA processing > RNA modification > N6-threonylcarbamoylation > KEOPS/EKC threonylcarbamoyl-AMP synthase complex > component KAE1
Identifier: 16.5.2.2.1
Parent bin: RNA processing > RNA modification > N6-threonylcarbamoylation > KEOPS/EKC threonylcarbamoyl-AMP synthase complex
